Molybdopterin biosynthesis in Aeribacillus pallidus

Class: Cofactor biosynthesis. Proteins placed by automatic annotation (unreviewed entries).

Member: molybdopterin molybdotransferase (EC 2.10.1.1). Genes: AZI98_00605 (A0A162CAP1), AZI98_07510 (A0A165Y3D4)
  adenylyl-molybdopterin + molybdate = Mo-molybdopterin + AMP + H(+) [RHEA:35047]
Member: GTP 3',8-cyclase (EC 4.1.99.22). Genes: moaA (AZI98_06820, A0A161W6W1), moaA (AZI98_00610, A0A165ZBH7)
  GTP + AH2 + S-adenosyl-L-methionine = (8S)-3',8-cyclo-7,8-dihydroguanosine 5'-triphosphate + 5'-deoxyadenosine + L-methionine + A + H(+) [RHEA:49576]
Member: cyclic pyranopterin monophosphate synthase (EC 4.6.1.17). Genes: moaC (AZI98_07490, A0A165Y224)
  (8S)-3',8-cyclo-7,8-dihydroguanosine 5'-triphosphate = cyclic pyranopterin phosphate + diphosphate [RHEA:49580]
Other members. Genes: AZI98_07520 (A0A161ZTW8), AZI98_07495 (A0A165Y234)
